Tricarboxylic acid cycle in Aliishimia ponticola

Class: Carbohydrate metabolism. Proteins placed by automatic annotation (unreviewed entries).

Sub-pathway: isocitrate from oxaloacetate
Step 1 of 2: citrate synthase (unknown stereospecificity) (EC 2.3.3.16); citrate (Si)-synthase (EC 2.3.3.1). Genes: gltA (E4Z66_04680, A0A4S4NKN4), E4Z66_15860 (A0A4V3XK23)
  oxaloacetate + acetyl-CoA + H2O = citrate + CoA + H(+) [RHEA:16845]
Step 2 of 2: aconitate hydratase (EC 4.2.1.3); 2-methylisocitrate dehydratase (EC 4.2.1.99). Genes: acnA (E4Z66_01455, A0A4S4NJ55)
  citrate = D-threo-isocitrate [RHEA:10336]
  (2S,3R)-3-hydroxybutane-1,2,3-tricarboxylate = 2-methyl-cis-aconitate + H2O [RHEA:17941]

Sub-pathway: succinate from succinyl-CoA (ligase route)
Step 1 of 1: succinate--CoA ligase (ADP-forming) (EC 6.2.1.5); succinate--CoA ligase (GDP-forming) (EC 6.2.1.4). Genes: sucD (E4Z66_13290, A0A4S4NBI4)
  succinate + ATP + CoA = succinyl-CoA + ADP + phosphate [RHEA:17661]
  GTP + succinate + CoA = succinyl-CoA + GDP + phosphate [RHEA:22120]
Step 1 of 1: succinate--CoA ligase (ADP-forming) (EC 6.2.1.5); succinate--CoA ligase (GDP-forming) (EC 6.2.1.4); malate--CoA ligase (EC 6.2.1.9). Genes: sucC (E4Z66_13285, A0A4S4N9U6)
  succinate + ATP + CoA = succinyl-CoA + ADP + phosphate [RHEA:17661]
  GTP + succinate + CoA = succinyl-CoA + GDP + phosphate [RHEA:22120]
  (S)-malate + ATP + CoA = (S)-malyl-CoA + ADP + phosphate [RHEA:26193]

Sub-pathway: fumarate from succinate (eukaryal route)
Step 1 of 1: succinate dehydrogenase (EC 1.3.5.1). Genes: E4Z66_13200 (A0A4S4NC20), E4Z66_13215 (A0A4S4NIU7)
  a quinone + succinate = fumarate + a quinol [RHEA:40523]

Sub-pathway: (S)-malate from fumarate
Step 1 of 1: fumarate hydratase (EC 4.2.1.2). Genes: fumC (E4Z66_03700, A0A4S4NGC7)
  (S)-malate = fumarate + H2O [RHEA:12460]

Not placed at a step:
Other members. Genes: sdhD (E4Z66_13220, A0A4S4NDB3)
